One subsystem of AGORA2 Novosphingobium aricivorans DSM 12444, a genome-scale metabolic model of Novosphingobium aricivorans DSM 12444, version 2.01: 124 reactions and 81 genes (part 1 of 2).
Reactions are grouped by the subsystem they have in other AGORA2 strains.

- 2-methylpropionyl-ACP,isobutyryl-ACP + proton + Malonyl-[acyl-carrier protein] => 4-methyl-3-oxo-pentanoyl-ACP + acyl carrier protein + Carbon dioxide in the cytoplasm. 2-methylpropionyl-ACPmalonyl-[acyl-carrier-protein] C-acyltransferase (decarboxylating) (EC 2.3.1.41), encoded by SARO_RS11905 and SARO_RS06705. MetaNetX MNXR47568.
- 4-methyl-3-oxo-pentanoyl-ACP + proton + Nicotinamide adenine dinucleotide phosphate - reduced <=> 4-methyl-3-hydroxy-pentanoyl-ACP + Nicotinamide adenine dinucleotide phosphate in the cytoplasm. 4-methyl-3-oxo-pentanoyl-ACPNADP+ oxidoreductase (EC 1.1.1.100), encoded by SARO_RS19175 or SARO_RS17975 or SARO_RS18070 or SARO_RS07160 or SARO_RS18235 or SARO_RS18915 or SARO_RS18035 or SARO_RS18595 or SARO_RS07815 or SARO_RS18585 or SARO_RS18410 or SARO_RS19150 or SARO_RS14615 or SARO_RS18590 or SARO_RS19755 or SARO_RS19505 or SARO_RS19065 or SARO_RS15600 or SARO_RS14785 or SARO_RS19735 or SARO_RS19530 or SARO_RS19125 or SARO_RS05340 or SARO_RS19405 or SARO_RS19910 or SARO_RS19160 or SARO_RS19690 or SARO_RS18535 or SARO_RS19040 or SARO_RS02560 or SARO_RS07835 or SARO_RS07820 or SARO_RS19610 or SARO_RS19455 or SARO_RS18910. MetaNetX MNXR27684.
- acyl carrier protein + ATP + laurate => AMP + Dodecanoyl-ACP (n-C12:0ACP) + Diphosphate in the cytoplasm. acyl-[acyl-carrier-protein] synthetase  (n-C12:0) (EC 6.2.1.20), no gene assigned. MetaNetX MNXR54932.
- Dodecanoyl-ACP (n-C12:0ACP) + proton + Malonyl-[acyl-carrier protein] => 3-Oxotetradecanoyl-[acyl-carrier protein] + acyl carrier protein + Carbon dioxide in the cytoplasm. 3-oxoacyl-[acyl-carrier-protein] synthase (n-C14:0) (EC 2.3.1.41), encoded by SARO_RS11905 and SARO_RS06705. MetaNetX MNXR81382.
- 3-Oxotetradecanoyl-[acyl-carrier protein] + proton + Nicotinamide adenine dinucleotide phosphate - reduced <=> (R)-3-Hydroxytetradecanoyl-[acyl-carrier protein] + Nicotinamide adenine dinucleotide phosphate in the cytoplasm. 3-oxoacyl-[acyl-carrier-protein] reductase (n-C14:0) (EC 1.1.1.100), encoded by SARO_RS18235 or SARO_RS07160 or SARO_RS17975 or SARO_RS18070 or SARO_RS19175 or SARO_RS07815 or SARO_RS18035 or SARO_RS18595 or SARO_RS18915 or SARO_RS18410 or SARO_RS18585 or SARO_RS19755 or SARO_RS19150 or SARO_RS18590 or SARO_RS14615 or SARO_RS19735 or SARO_RS19530 or SARO_RS19505 or SARO_RS14785 or SARO_RS19065 or SARO_RS15600 or SARO_RS19160 or SARO_RS19405 or SARO_RS19125 or SARO_RS05340 or SARO_RS19910 or SARO_RS07835 or SARO_RS19690 or SARO_RS18535 or SARO_RS02560 or SARO_RS19040 or SARO_RS18910 or SARO_RS19455 or SARO_RS19610 or SARO_RS07820. MetaNetX MNXR68185.
- 3-methylbutanoyl-ACP,isovaleryl-ACP + proton + Malonyl-[acyl-carrier protein] => 5-methyl-3-oxo-hexanoyl-ACP + acyl carrier protein + Carbon dioxide in the cytoplasm. 3-methylbutanoyl-ACPmalonyl-[acyl-carrier-protein] C-acyltransferase (decarboxylating) (EC 2.3.1.41), encoded by SARO_RS11905 and SARO_RS06705. MetaNetX MNXR47561.
- 5-methyl-3-oxo-hexanoyl-ACP + proton + Nicotinamide adenine dinucleotide phosphate - reduced <=> 5-methyl-3-hydroxy-hexanoyl-ACP + Nicotinamide adenine dinucleotide phosphate in the cytoplasm. 5-methyl-3-oxo-hexanoyl-ACPNADP+ oxidoreductase (EC 1.1.1.100), encoded by SARO_RS07160 or SARO_RS18235 or SARO_RS19175 or SARO_RS18070 or SARO_RS17975 or SARO_RS07815 or SARO_RS18915 or SARO_RS18035 or SARO_RS18595 or SARO_RS18410 or SARO_RS18585 or SARO_RS19755 or SARO_RS14615 or SARO_RS18590 or SARO_RS19150 or SARO_RS19530 or SARO_RS19735 or SARO_RS15600 or SARO_RS19065 or SARO_RS14785 or SARO_RS19505 or SARO_RS19160 or SARO_RS19910 or SARO_RS19125 or SARO_RS05340 or SARO_RS19405 or SARO_RS07835 or SARO_RS19040 or SARO_RS02560 or SARO_RS18535 or SARO_RS19690 or SARO_RS18910 or SARO_RS19610 or SARO_RS07820 or SARO_RS19455. MetaNetX MNXR27659.
- 5-methyl-3-hydroxy-hexanoyl-ACP => 5-methyl-trans-hex-2-enoyl-ACP + Water in the cytoplasm. 5-methyl-3-hydroxy-hexanoyl-ACP hydro-lyase (EC 4.2.1.59), no gene assigned. MetaNetX MNXR27660.
- 5-methyl-trans-hex-2-enoyl-ACP + proton + Nicotinamide adenine dinucleotide - reduced => 5-methyl-hexanoyl-ACP + Nicotinamide adenine dinucleotide in the cytoplasm. 5-methyl-trans-hex-2-enoyl-ACPNAD+ oxidoreductase (A-specific) (EC 1.3.1.9), encoded by SARO_RS00255. MetaNetX MNXR27713.
- 5-methyl-hexanoyl-ACP + proton + Malonyl-[acyl-carrier protein] => 7-methyl-3-oxo-octanoyl-ACP + acyl carrier protein + Carbon dioxide in the cytoplasm. 5-methyl-hexanoyl-ACPmalonyl-[acyl-carrier-protein] C-acyltransferase (decarboxylating) (EC 2.3.1.41), encoded by SARO_RS06705 and SARO_RS11905. MetaNetX MNXR47562.
- 7-methyl-3-oxo-octanoyl-ACP + proton + Nicotinamide adenine dinucleotide phosphate - reduced <=> 7-methyl-3-hydroxy-octanoyl-ACP + Nicotinamide adenine dinucleotide phosphate in the cytoplasm. 7-methyl-3-oxo-octanoyl-ACPNADP+ oxidoreductase (EC 1.1.1.100), encoded by SARO_RS19150 or SARO_RS18590 or SARO_RS14615 or SARO_RS19755 or SARO_RS18585 or SARO_RS18410 or SARO_RS18595 or SARO_RS18035 or SARO_RS18915 or SARO_RS07815 or SARO_RS18070 or SARO_RS17975 or SARO_RS19175 or SARO_RS18235 or SARO_RS07160 or SARO_RS19455 or SARO_RS19610 or SARO_RS07820 or SARO_RS18910 or SARO_RS19690 or SARO_RS18535 or SARO_RS02560 or SARO_RS19040 or SARO_RS07835 or SARO_RS19405 or SARO_RS19125 or SARO_RS05340 or SARO_RS19910 or SARO_RS19160 or SARO_RS19505 or SARO_RS19065 or SARO_RS14785 or SARO_RS15600 or SARO_RS19735 or SARO_RS19530. MetaNetX MNXR27663.
- 7-methyl-3-hydroxy-octanoyl-ACP => 7-methyl-trans-oct-2-enoyl-ACP + Water in the cytoplasm. 7-methyl-3-hydroxy-octanoyl-ACP hydro-lyase (EC 4.2.1.59), no gene assigned. MetaNetX MNXR27664.
- 7-methyl-trans-oct-2-enoyl-ACP + proton + Nicotinamide adenine dinucleotide - reduced => 7-methyl-octanoyl-ACP + Nicotinamide adenine dinucleotide in the cytoplasm. 7-methyl-trans-oct-2-enoyl-ACPNAD+ oxidoreductase (A-specific) (EC 1.3.1.9), encoded by SARO_RS00255. MetaNetX MNXR27714.
- 7-methyl-octanoyl-ACP + proton + Malonyl-[acyl-carrier protein] => 9-methyl-3-oxo-decanoyl-ACP + acyl carrier protein + Carbon dioxide in the cytoplasm. 7-methyl-octanoyl-ACPmalonyl-[acyl-carrier-protein] C-acyltransferase (decarboxylating) (EC 2.3.1.41), encoded by SARO_RS06705 and SARO_RS11905. MetaNetX MNXR47563.
- 9-methyl-3-oxo-decanoyl-ACP + proton + Nicotinamide adenine dinucleotide phosphate - reduced <=> 9-methyl-3-hydroxy-decanoyl-ACP + Nicotinamide adenine dinucleotide phosphate in the cytoplasm. 9-methyl-3-oxo-decanoyl-ACPNADP+ oxidoreductase (EC 1.1.1.100), encoded by SARO_RS19160 or SARO_RS19910 or SARO_RS19405 or SARO_RS19125 or SARO_RS05340 or SARO_RS19530 or SARO_RS19735 or SARO_RS19065 or SARO_RS15600 or SARO_RS14785 or SARO_RS19505 or SARO_RS18910 or SARO_RS19455 or SARO_RS19610 or SARO_RS07820 or SARO_RS07835 or SARO_RS02560 or SARO_RS19040 or SARO_RS19690 or SARO_RS18535 or SARO_RS07815 or SARO_RS18595 or SARO_RS18035 or SARO_RS18915 or SARO_RS18235 or SARO_RS07160 or SARO_RS17975 or SARO_RS18070 or SARO_RS19175 or SARO_RS19755 or SARO_RS18590 or SARO_RS14615 or SARO_RS19150 or SARO_RS18410 or SARO_RS18585. MetaNetX MNXR27667.
- 9-methyl-3-hydroxy-decanoyl-ACP => 9-methyl-trans-dec-2-enoyl-ACP + Water in the cytoplasm. 9-methyl-3-hydroxy-decanoyl-ACP hydro-lyase (EC 4.2.1.59), no gene assigned. MetaNetX MNXR27668.
- 9-methyl-trans-dec-2-enoyl-ACP + proton + Nicotinamide adenine dinucleotide - reduced => 9-methyl-decanoyl-ACP + Nicotinamide adenine dinucleotide in the cytoplasm. 9-methyl-trans-dec-2-enoyl-ACPNAD+ oxidoreductase (A-specific) (EC 1.3.1.9), encoded by SARO_RS00255. MetaNetX MNXR27715.
- 9-methyl-decanoyl-ACP + proton + Malonyl-[acyl-carrier protein] => 11-methyl-3-oxo-dodecanoyl-ACP + acyl carrier protein + Carbon dioxide in the cytoplasm. 9-methyl-decanoyl-ACPmalonyl-[acyl-carrier-protein] C-acyltransferase (decarboxylating) (EC 2.3.1.41), encoded by SARO_RS06705 and SARO_RS11905. MetaNetX MNXR47564.
- 11-methyl-3-oxo-dodecanoyl-ACP + proton + Nicotinamide adenine dinucleotide phosphate - reduced <=> 11-methyl-3-hydroxy-dodecanoyl-ACP + Nicotinamide adenine dinucleotide phosphate in the cytoplasm. 11-methyl-3-oxo-dodecanoyl-ACPNADP+ oxidoreductase (EC 1.1.1.100), encoded by SARO_RS18410 or SARO_RS18585 or SARO_RS19755 or SARO_RS19150 or SARO_RS18590 or SARO_RS14615 or SARO_RS18235 or SARO_RS07160 or SARO_RS17975 or SARO_RS18070 or SARO_RS19175 or SARO_RS07815 or SARO_RS18595 or SARO_RS18035 or SARO_RS18915 or SARO_RS07835 or SARO_RS19690 or SARO_RS18535 or SARO_RS02560 or SARO_RS19040 or SARO_RS18910 or SARO_RS19455 or SARO_RS07820 or SARO_RS19610 or SARO_RS19735 or SARO_RS19530 or SARO_RS19505 or SARO_RS19065 or SARO_RS14785 or SARO_RS15600 or SARO_RS19160 or SARO_RS19405 or SARO_RS19125 or SARO_RS05340 or SARO_RS19910. MetaNetX MNXR27671.
- 11-methyl-3-hydroxy-dodecanoyl-ACP => 11-methyl-trans-dodec-2-enoyl-ACP + Water in the cytoplasm. 11-methyl-3-hydroxy-dodecanoyl-ACP hydro-lyase (EC 4.2.1.59), no gene assigned. MetaNetX MNXR27672.
- 11-methyl-trans-dodec-2-enoyl-ACP + proton + Nicotinamide adenine dinucleotide - reduced => 11-methyl-dodecanoyl-ACP + Nicotinamide adenine dinucleotide in the cytoplasm. 11-methyl-trans-dodec-2-enoyl-ACPNAD+ oxidoreductase (A-specific) (EC 1.3.1.9), encoded by SARO_RS00255. MetaNetX MNXR27716.
- 11-methyl-dodecanoyl-ACP + proton + Malonyl-[acyl-carrier protein] => 13-methyl-3-oxo-tetra-decanoyl-ACP + acyl carrier protein + Carbon dioxide in the cytoplasm. 11-methyl-dodecanoyl-ACPmalonyl-[acyl-carrier-protein] C-acyltransferase (decarboxylating) (EC 2.3.1.41), encoded by SARO_RS06705 and SARO_RS11905. MetaNetX MNXR47565.
- 13-methyl-3-oxo-tetra-decanoyl-ACP + proton + Nicotinamide adenine dinucleotide phosphate - reduced <=> 13-methyl-3-hydroxy-tetra-decanoyl-ACP + Nicotinamide adenine dinucleotide phosphate in the cytoplasm. 13-methyl-3-oxo-tetra-decanoyl-ACPNADP+ oxidoreductase (EC 1.1.1.100), encoded by SARO_RS18915 or SARO_RS18035 or SARO_RS18595 or SARO_RS07815 or SARO_RS19175 or SARO_RS17975 or SARO_RS18070 or SARO_RS07160 or SARO_RS18235 or SARO_RS14615 or SARO_RS18590 or SARO_RS19150 or SARO_RS19755 or SARO_RS18585 or SARO_RS18410 or SARO_RS19910 or SARO_RS05340 or SARO_RS19125 or SARO_RS19405 or SARO_RS19160 or SARO_RS19065 or SARO_RS15600 or SARO_RS14785 or SARO_RS19505 or SARO_RS19530 or SARO_RS19735 or SARO_RS19610 or SARO_RS07820 or SARO_RS19455 or SARO_RS18910 or SARO_RS19040 or SARO_RS02560 or SARO_RS18535 or SARO_RS19690 or SARO_RS07835. MetaNetX MNXR27675.
- 13-methyl-3-hydroxy-tetra-decanoyl-ACP => 13-methyl-trans-tetra-dec-2-enoyl-ACP + Water in the cytoplasm. 13-methyl-3-hydroxy-tetra-decanoyl-ACP hydro-lyase (EC 4.2.1.59), no gene assigned. MetaNetX MNXR27676.
- 13-methyl-trans-tetra-dec-2-enoyl-ACP + proton + Nicotinamide adenine dinucleotide - reduced => 13-methyl-tetra-decanoyl-ACP + Nicotinamide adenine dinucleotide in the cytoplasm. 13-methyl-trans-tetra-dec-2-enoyl-ACPNAD+ oxidoreductase (A-specific) (EC 1.3.1.9), encoded by SARO_RS00255. MetaNetX MNXR27717.
- 13-methyl-tetra-decanoyl-ACP + proton + Malonyl-[acyl-carrier protein] => 15-methyl-3-oxo-hexa-decanoyl-ACP + acyl carrier protein + Carbon dioxide in the cytoplasm. 13-methyl-tetra-decanoyl-ACPmalonyl-[acyl-carrier-protein] C-acyltransferase (decarboxylating) (EC 2.3.1.41), encoded by SARO_RS06705 and SARO_RS11905. MetaNetX MNXR47566.
- 15-methyl-3-oxo-hexa-decanoyl-ACP + proton + Nicotinamide adenine dinucleotide phosphate - reduced <=> 15-methyl-3-hydroxy-hexa-decanoyl-ACP + Nicotinamide adenine dinucleotide phosphate in the cytoplasm. 15-methyl-3-oxo-hexa-decanoyl-ACPNADP+ oxidoreductase (EC 1.1.1.100), encoded by SARO_RS19755 or SARO_RS14615 or SARO_RS18590 or SARO_RS19150 or SARO_RS18410 or SARO_RS18585 or SARO_RS07815 or SARO_RS18915 or SARO_RS18035 or SARO_RS18595 or SARO_RS07160 or SARO_RS18235 or SARO_RS19175 or SARO_RS18070 or SARO_RS17975 or SARO_RS18910 or SARO_RS07820 or SARO_RS19610 or SARO_RS19455 or SARO_RS07835 or SARO_RS19040 or SARO_RS02560 or SARO_RS19690 or SARO_RS18535 or SARO_RS19160 or SARO_RS19910 or SARO_RS19125 or SARO_RS05340 or SARO_RS19405 or SARO_RS19530 or SARO_RS19735 or SARO_RS15600 or SARO_RS19065 or SARO_RS14785 or SARO_RS19505. MetaNetX MNXR27679.
- 15-methyl-3-hydroxy-hexa-decanoyl-ACP => 15-methyl-trans-hexa-dec-2-enoyl-ACP + Water in the cytoplasm. 15-methyl-3-hydroxy-hexa-decanoyl-ACP hydro-lyase (EC 4.2.1.59), no gene assigned. MetaNetX MNXR27680.
- 15-methyl-trans-hexa-dec-2-enoyl-ACP + proton + Nicotinamide adenine dinucleotide - reduced => 15-methyl-hexa-decanoyl-ACP + Nicotinamide adenine dinucleotide in the cytoplasm. 15-methyl-trans-hexa-dec-2-enoyl-ACPNAD+ oxidoreductase (A-specific) (EC 1.3.1.9), encoded by SARO_RS00255. MetaNetX MNXR27718.
- 2-methylbutanoyl-ACP,2-methylbutyryl-ACP + proton + Malonyl-[acyl-carrier protein] => 4-methyl-3-oxo-hexanoyl-ACP + acyl carrier protein + Carbon dioxide in the cytoplasm. 4-methyl-3-oxo-hexanoyl-ACPmalonyl-[acyl-carrier-protein] C-acyltransferase (decarboxylating) (EC 2.3.1.41), encoded by SARO_RS11905 and SARO_RS06705. MetaNetX MNXR47554.
- 4-methyl-3-oxo-hexanoyl-ACP + proton + Nicotinamide adenine dinucleotide phosphate - reduced <=> 4-methyl-3-hydroxy-hexanoyl-ACP + Nicotinamide adenine dinucleotide phosphate in the cytoplasm. 4-methyl-3-oxo-hexanoyl-ACPNADP+ oxidoreductase (EC 1.1.1.100), encoded by SARO_RS19690 or SARO_RS18535 or SARO_RS19040 or SARO_RS02560 or SARO_RS07835 or SARO_RS19610 or SARO_RS07820 or SARO_RS19455 or SARO_RS18910 or SARO_RS19505 or SARO_RS14785 or SARO_RS19065 or SARO_RS15600 or SARO_RS19735 or SARO_RS19530 or SARO_RS19125 or SARO_RS05340 or SARO_RS19405 or SARO_RS19910 or SARO_RS19160 or SARO_RS18585 or SARO_RS18410 or SARO_RS19150 or SARO_RS14615 or SARO_RS18590 or SARO_RS19755 or SARO_RS19175 or SARO_RS17975 or SARO_RS18070 or SARO_RS07160 or SARO_RS18235 or SARO_RS18915 or SARO_RS18595 or SARO_RS18035 or SARO_RS07815. MetaNetX MNXR27634.
- 4-methyl-3-hydroxy-hexanoyl-ACP => 4-methyl-trans-hex-2-enoyl-ACP + Water in the cytoplasm. 4-methyl-3-hydroxy-hexanoyl-ACP hydro-lyase (EC 4.2.1.59), no gene assigned. MetaNetX MNXR27635.
- 4-methyl-trans-hex-2-enoyl-ACP + proton + Nicotinamide adenine dinucleotide - reduced => 4-methyl-hexanoyl-ACP + Nicotinamide adenine dinucleotide in the cytoplasm. 4-methyl-trans-hex-2-enoyl-ACPNAD+ oxidoreductase (A-specific) (EC 1.3.1.9), encoded by SARO_RS00255. MetaNetX MNXR27707.
- 4-methyl-hexanoyl-ACP + proton + Malonyl-[acyl-carrier protein] => 6-methyl-3-oxo-octanoyl-ACP + acyl carrier protein + Carbon dioxide in the cytoplasm. 4-methyl-hexanoyl-ACPmalonyl-[acyl-carrier-protein] C-acyltransferase (decarboxylating) (EC 2.3.1.41), encoded by SARO_RS11905 and SARO_RS06705. MetaNetX MNXR47555.
- 6-methyl-3-oxo-octanoyl-ACP + proton + Nicotinamide adenine dinucleotide phosphate - reduced <=> 6-methyl-3-hydroxy-octanoyl-ACP + Nicotinamide adenine dinucleotide phosphate in the cytoplasm. 6-methyl-3-oxo-octanoyl-ACPNADP+ oxidoreductase (EC 1.1.1.100), encoded by SARO_RS19175 or SARO_RS18070 or SARO_RS17975 or SARO_RS07160 or SARO_RS18235 or SARO_RS18915 or SARO_RS18035 or SARO_RS18595 or SARO_RS07815 or SARO_RS18585 or SARO_RS18410 or SARO_RS19150 or SARO_RS14615 or SARO_RS18590 or SARO_RS19755 or SARO_RS19505 or SARO_RS19065 or SARO_RS14785 or SARO_RS15600 or SARO_RS19735 or SARO_RS19530 or SARO_RS19125 or SARO_RS05340 or SARO_RS19405 or SARO_RS19910 or SARO_RS19160 or SARO_RS19690 or SARO_RS18535 or SARO_RS19040 or SARO_RS02560 or SARO_RS07835 or SARO_RS19610 or SARO_RS07820 or SARO_RS19455 or SARO_RS18910. MetaNetX MNXR27638.
- 6-methyl-3-hydroxy-octanoyl-ACP => 6-methyl-trans-oct-2-enoyl-ACP + Water in the cytoplasm. 6-methyl-3-hydroxy-octanoyl-ACP hydro-lyase (EC 4.2.1.59), no gene assigned. MetaNetX MNXR27639.
- 6-methyl-trans-oct-2-enoyl-ACP + proton + Nicotinamide adenine dinucleotide - reduced => 6-methyl-octanoyl-ACP + Nicotinamide adenine dinucleotide in the cytoplasm. 6-methyl-trans-oct-2-enoyl-ACPNAD+ oxidoreductase (A-specific) (EC 1.3.1.9), encoded by SARO_RS00255. MetaNetX MNXR27708.
- 6-methyl-octanoyl-ACP + proton + Malonyl-[acyl-carrier protein] => 8-methyl-3-oxo-decanoyl-ACP + acyl carrier protein + Carbon dioxide in the cytoplasm. 6-methyl-octanoyl-ACPmalonyl-[acyl-carrier-protein] C-acyltransferase (decarboxylating) (EC 2.3.1.41), encoded by SARO_RS06705 and SARO_RS11905. MetaNetX MNXR47556.
- 8-methyl-3-oxo-decanoyl-ACP + proton + Nicotinamide adenine dinucleotide phosphate - reduced <=> 8-methyl-3-hydroxy-decanoyl-ACP + Nicotinamide adenine dinucleotide phosphate in the cytoplasm. 8-methyl-3-oxo-decanoyl-ACPNADP+ oxidoreductase (EC 1.1.1.100), encoded by SARO_RS18585 or SARO_RS18410 or SARO_RS14615 or SARO_RS18590 or SARO_RS19150 or SARO_RS19755 or SARO_RS19175 or SARO_RS17975 or SARO_RS18070 or SARO_RS07160 or SARO_RS18235 or SARO_RS18915 or SARO_RS18035 or SARO_RS18595 or SARO_RS07815 or SARO_RS19040 or SARO_RS02560 or SARO_RS19690 or SARO_RS18535 or SARO_RS07835 or SARO_RS19610 or SARO_RS07820 or SARO_RS19455 or SARO_RS18910 or SARO_RS19065 or SARO_RS14785 or SARO_RS15600 or SARO_RS19505 or SARO_RS19530 or SARO_RS19735 or SARO_RS19910 or SARO_RS19125 or SARO_RS05340 or SARO_RS19405 or SARO_RS19160. MetaNetX MNXR27642.
- 8-methyl-3-hydroxy-decanoyl-ACP => 8-methyl-trans-dec-2-enoyl-ACP + Water in the cytoplasm. 8-methyl-3-hydroxy-decanoyl-ACP hydro-lyase (EC 4.2.1.59), no gene assigned. MetaNetX MNXR27643.
- 8-methyl-trans-dec-2-enoyl-ACP + proton + Nicotinamide adenine dinucleotide - reduced => 8-methyl-decanoyl-ACP + Nicotinamide adenine dinucleotide in the cytoplasm. 8-methyl-trans-dec-2-enoyl-ACPNAD+ oxidoreductase (A-specific) (EC 1.3.1.9), encoded by SARO_RS00255. MetaNetX MNXR27709.
- 8-methyl-decanoyl-ACP + proton + Malonyl-[acyl-carrier protein] => 10-methyl-3-oxo-dodecanoyl-ACP + acyl carrier protein + Carbon dioxide in the cytoplasm. 8-methyl-decanoyl-ACPmalonyl-[acyl-carrier-protein] C-acyltransferase (decarboxylating) (EC 2.3.1.41), encoded by SARO_RS11905 and SARO_RS06705. MetaNetX MNXR47557.
- 10-methyl-3-oxo-dodecanoyl-ACP + proton + Nicotinamide adenine dinucleotide phosphate - reduced <=> 10-methyl-3-hydroxy-dodecanoyl-ACP + Nicotinamide adenine dinucleotide phosphate in the cytoplasm. 10-methyl-3-oxo-dodecanoyl-ACPNADP+ oxidoreductase (EC 1.1.1.100), encoded by SARO_RS15600 or SARO_RS19065 or SARO_RS14785 or SARO_RS19505 or SARO_RS19530 or SARO_RS19735 or SARO_RS19910 or SARO_RS19405 or SARO_RS19125 or SARO_RS05340 or SARO_RS19160 or SARO_RS02560 or SARO_RS19040 or SARO_RS19690 or SARO_RS18535 or SARO_RS07835 or SARO_RS19455 or SARO_RS07820 or SARO_RS19610 or SARO_RS18910 or SARO_RS17975 or SARO_RS18070 or SARO_RS19175 or SARO_RS18235 or SARO_RS07160 or SARO_RS18035 or SARO_RS18595 or SARO_RS18915 or SARO_RS07815 or SARO_RS18585 or SARO_RS18410 or SARO_RS18590 or SARO_RS14615 or SARO_RS19150 or SARO_RS19755. MetaNetX MNXR27646.
- 10-methyl-3-hydroxy-dodecanoyl-ACP => 10-methyl-trans-dodec-2-enoyl-ACP + Water in the cytoplasm. 10-methyl-3-hydroxy-dodecanoyl-ACP hydro-lyase (EC 4.2.1.59), no gene assigned. MetaNetX MNXR27647.
- 10-methyl-trans-dodec-2-enoyl-ACP + proton + Nicotinamide adenine dinucleotide - reduced => 10-methyl-dodecanoyl-ACP + Nicotinamide adenine dinucleotide in the cytoplasm. 10-methyl-trans-dodec-2-enoyl-ACPNAD+ oxidoreductase (A-specific) (EC 1.3.1.9), encoded by SARO_RS00255. MetaNetX MNXR27710.
- 10-methyl-dodecanoyl-ACP + proton + Malonyl-[acyl-carrier protein] => 12-methyl-3-oxo-tetra-decanoyl-ACP + acyl carrier protein + Carbon dioxide in the cytoplasm. 10-methyl-dodecanoyl-ACPmalonyl-[acyl-carrier-protein] C-acyltransferase (decarboxylating) (EC 2.3.1.41), encoded by SARO_RS11905 and SARO_RS06705. MetaNetX MNXR47558.
- 12-methyl-3-oxo-tetra-decanoyl-ACP + proton + Nicotinamide adenine dinucleotide phosphate - reduced <=> 12-methyl-3-hydroxy-tetra-decanoyl-ACP + Nicotinamide adenine dinucleotide phosphate in the cytoplasm. 12-methyl-3-oxo-tetra-decanoyl-ACPNADP+ oxidoreductase (EC 1.1.1.100), encoded by SARO_RS19160 or SARO_RS19910 or SARO_RS19405 or SARO_RS19125 or SARO_RS05340 or SARO_RS19530 or SARO_RS19735 or SARO_RS15600 or SARO_RS19065 or SARO_RS14785 or SARO_RS19505 or SARO_RS18910 or SARO_RS19455 or SARO_RS07820 or SARO_RS19610 or SARO_RS07835 or SARO_RS02560 or SARO_RS19040 or SARO_RS18535 or SARO_RS19690 or SARO_RS07815 or SARO_RS18035 or SARO_RS18595 or SARO_RS18915 or SARO_RS18235 or SARO_RS07160 or SARO_RS18070 or SARO_RS17975 or SARO_RS19175 or SARO_RS19755 or SARO_RS18590 or SARO_RS14615 or SARO_RS19150 or SARO_RS18410 or SARO_RS18585. MetaNetX MNXR27650.
- 12-methyl-3-hydroxy-tetra-decanoyl-ACP => 12-methyl-trans-tetra-dec-2-enoyl-ACP + Water in the cytoplasm. 12-methyl-3-hydroxy-tetra-decanoyl-ACP hydro-lyase (EC 4.2.1.59), no gene assigned. MetaNetX MNXR27651.
- 12-methyl-trans-tetra-dec-2-enoyl-ACP + proton + Nicotinamide adenine dinucleotide - reduced => 12-methyl-tetra-decanoyl-ACP + Nicotinamide adenine dinucleotide in the cytoplasm. 12-methyl-trans-tetra-dec-2-enoyl-ACPNAD+ oxidoreductase (A-specific) (EC 1.3.1.9), encoded by SARO_RS00255. MetaNetX MNXR27711.
- 12-methyl-tetra-decanoyl-ACP + proton + Malonyl-[acyl-carrier protein] => 14-methyl-3-oxo-hexa-decanoyl-ACP + acyl carrier protein + Carbon dioxide in the cytoplasm. 12-methyl-tetra-decanoyl-ACPmalonyl-[acyl-carrier-protein] C-acyltransferase (decarboxylating) (EC 2.3.1.41), encoded by SARO_RS11905 and SARO_RS06705. MetaNetX MNXR47559.
- 14-methyl-3-oxo-hexa-decanoyl-ACP + proton + Nicotinamide adenine dinucleotide phosphate - reduced <=> 14-methyl-3-hydroxy-hexa-decanoyl-ACP + Nicotinamide adenine dinucleotide phosphate in the cytoplasm. 14-methyl-3-oxo-hexa-decanoyl-ACPNADP+ oxidoreductase (EC 1.1.1.100), encoded by SARO_RS19530 or SARO_RS19735 or SARO_RS14785 or SARO_RS19065 or SARO_RS15600 or SARO_RS19505 or SARO_RS19160 or SARO_RS19910 or SARO_RS19125 or SARO_RS05340 or SARO_RS19405 or SARO_RS07835 or SARO_RS19040 or SARO_RS02560 or SARO_RS19690 or SARO_RS18535 or SARO_RS18910 or SARO_RS07820 or SARO_RS19610 or SARO_RS19455 or SARO_RS07160 or SARO_RS18235 or SARO_RS19175 or SARO_RS18070 or SARO_RS17975 or SARO_RS07815 or SARO_RS18915 or SARO_RS18595 or SARO_RS18035 or SARO_RS18410 or SARO_RS18585 or SARO_RS19755 or SARO_RS14615 or SARO_RS18590 or SARO_RS19150. MetaNetX MNXR27654.
- 14-methyl-3-hydroxy-hexa-decanoyl-ACP => 14-methyl-trans-hexa-dec-2-enoyl-ACP + Water in the cytoplasm. 14-methyl-3-hydroxy-hexa-decanoyl-ACP hydro-lyase (EC 4.2.1.59), no gene assigned. MetaNetX MNXR27655.
- 14-methyl-trans-hexa-dec-2-enoyl-ACP + proton + Nicotinamide adenine dinucleotide - reduced => 14-methyl-hexa-decanoyl-ACP + Nicotinamide adenine dinucleotide in the cytoplasm. 14-methyl-trans-hexa-dec-2-enoyl-ACPNAD+ oxidoreductase (A-specific) (EC 1.3.1.9), encoded by SARO_RS00255. MetaNetX MNXR27712.
- proton + Nicotinamide adenine dinucleotide - reduced + trans-Dec-2-enoyl-[acyl-carrier protein] => Decanoyl-ACP (n-C10:0ACP) + Nicotinamide adenine dinucleotide in the cytoplasm. enoyl-[acyl-carrier-protein] reductase (NADH) (n-C10:0) (EC 1.3.1.9), encoded by SARO_RS00255. MetaNetX MNXR68768.
- Decanoyl-ACP (n-C10:0ACP) + proton + Malonyl-[acyl-carrier protein] => 3-Oxododecanoyl-[acyl-carrier protein] + acyl carrier protein + Carbon dioxide in the cytoplasm. 3-oxoacyl-[acyl-carrier-protein] synthase (n-C12:0) (EC 2.3.1.41), encoded by SARO_RS11905 and SARO_RS06705. MetaNetX MNXR81381.
- 3-Oxododecanoyl-[acyl-carrier protein] + proton + Nicotinamide adenine dinucleotide phosphate - reduced <=> (R)-3-Hydroxydodecanoyl-[acyl-carrier protein] + Nicotinamide adenine dinucleotide phosphate in the cytoplasm. 3-oxoacyl-[acyl-carrier-protein] reductase (n-C12:0) (EC 1.1.1.100), encoded by SARO_RS18235 or SARO_RS07160 or SARO_RS18070 or SARO_RS17975 or SARO_RS19175 or SARO_RS07815 or SARO_RS18035 or SARO_RS18595 or SARO_RS18915 or SARO_RS18410 or SARO_RS18585 or SARO_RS19755 or SARO_RS19150 or SARO_RS18590 or SARO_RS14615 or SARO_RS19735 or SARO_RS19530 or SARO_RS19505 or SARO_RS19065 or SARO_RS14785 or SARO_RS15600 or SARO_RS19160 or SARO_RS19405 or SARO_RS05340 or SARO_RS19125 or SARO_RS19910 or SARO_RS07835 or SARO_RS19690 or SARO_RS18535 or SARO_RS02560 or SARO_RS19040 or SARO_RS18910 or SARO_RS19455 or SARO_RS07820 or SARO_RS19610. MetaNetX MNXR68184.
- 10-methyl-trans-undec-2-enoyl-ACP + proton + Nicotinamide adenine dinucleotide - reduced => 10-methyl-undecanoyl-ACP + Nicotinamide adenine dinucleotide in the cytoplasm. 10-methyl-trans-undec-2-enoyl-ACPNAD+ oxidoreductase (A-specific) (EC 1.3.1.9), encoded by SARO_RS00255. MetaNetX MNXR27722.
- 10-methyl-undecanoyl-ACP + proton + Malonyl-[acyl-carrier protein] => 12-methyl-3-oxo-tridecanoyl-ACP + acyl carrier protein + Carbon dioxide in the cytoplasm. 10-methyl-undecanoyl-ACPmalonyl-[acyl-carrier-protein] C-acyltransferase (decarboxylating) (EC 2.3.1.41), encoded by SARO_RS06705 and SARO_RS11905. MetaNetX MNXR47572.
- 12-methyl-3-oxo-tridecanoyl-ACP + proton + Nicotinamide adenine dinucleotide phosphate - reduced <=> 12-methyl-3-hydroxy-tridecanoyl-ACP + Nicotinamide adenine dinucleotide phosphate in the cytoplasm. 12-methyl-3-oxo-tridecanoyl-ACPNADP+ oxidoreductase (EC 1.1.1.100), encoded by SARO_RS19735 or SARO_RS19530 or SARO_RS19505 or SARO_RS19065 or SARO_RS14785 or SARO_RS15600 or SARO_RS19160 or SARO_RS19405 or SARO_RS19125 or SARO_RS05340 or SARO_RS19910 or SARO_RS07835 or SARO_RS19690 or SARO_RS18535 or SARO_RS02560 or SARO_RS19040 or SARO_RS18910 or SARO_RS19455 or SARO_RS19610 or SARO_RS07820 or SARO_RS18235 or SARO_RS07160 or SARO_RS17975 or SARO_RS18070 or SARO_RS19175 or SARO_RS07815 or SARO_RS18595 or SARO_RS18035 or SARO_RS18915 or SARO_RS18410 or SARO_RS18585 or SARO_RS19755 or SARO_RS19150 or SARO_RS18590 or SARO_RS14615. MetaNetX MNXR27700.
- proton + Nicotinamide adenine dinucleotide - reduced + trans-Dodec-2-enoyl-[acyl-carrier protein] => Dodecanoyl-ACP (n-C12:0ACP) + Nicotinamide adenine dinucleotide in the cytoplasm. enoyl-[acyl-carrier-protein] reductase (NADH) (n-C12:0) (EC 1.3.1.9), encoded by SARO_RS00255. MetaNetX MNXR68770.
- 12-methyl-trans-tridec-2-enoyl-ACP + proton + Nicotinamide adenine dinucleotide - reduced => 12-methyl-tridecanoyl-ACP + Nicotinamide adenine dinucleotide in the cytoplasm. 12-methyl-trans-tridec-2-enoyl-ACPNAD+ oxidoreductase (A-specific) (EC 1.3.1.9), encoded by SARO_RS00255. MetaNetX MNXR27723.
- 12-methyl-tridecanoyl-ACP + proton + Malonyl-[acyl-carrier protein] => 14-methyl-3-oxo-pentadecanoyl-ACP + acyl carrier protein + Carbon dioxide in the cytoplasm. 12-methyl-tridecanoyl-ACPmalonyl-[acyl-carrier-protein] C-acyltransferase (decarboxylating) (EC 2.3.1.41), encoded by SARO_RS06705 and SARO_RS11905. MetaNetX MNXR47573.
- 14-methyl-3-oxo-pentadecanoyl-ACP + proton + Nicotinamide adenine dinucleotide phosphate - reduced <=> 14-methyl-3-hydroxy-pentadecanoyl-ACP + Nicotinamide adenine dinucleotide phosphate in the cytoplasm. 14-methyl-3-oxo-pentadecanoyl-ACPNADP+ oxidoreductase (EC 1.1.1.100), encoded by SARO_RS18585 or SARO_RS18410 or SARO_RS18590 or SARO_RS14615 or SARO_RS19150 or SARO_RS19755 or SARO_RS18070 or SARO_RS17975 or SARO_RS19175 or SARO_RS18235 or SARO_RS07160 or SARO_RS18035 or SARO_RS18595 or SARO_RS18915 or SARO_RS07815 or SARO_RS02560 or SARO_RS19040 or SARO_RS19690 or SARO_RS18535 or SARO_RS07835 or SARO_RS19455 or SARO_RS07820 or SARO_RS19610 or SARO_RS18910 or SARO_RS19065 or SARO_RS15600 or SARO_RS14785 or SARO_RS19505 or SARO_RS19530 or SARO_RS19735 or SARO_RS19910 or SARO_RS19405 or SARO_RS19125 or SARO_RS05340 or SARO_RS19160. MetaNetX MNXR27704.

Subsystem: Fatty acid synthesis